Vesicle trafficking > post-Golgi trafficking > vesicle tethering > RAB-GTPase membrane association > RAB-GTPase geranylgeranyltransferase (RGT) complex > subunit alpha
Tarenaya hassleriana, MapMan bin assignment (PLAZA 5.0)

Identifier: 22.3.4.4.1.1
Parent bin: Vesicle trafficking > post-Golgi trafficking > vesicle tethering > RAB-GTPase membrane association > RAB-GTPase geranylgeranyltransferase (RGT) complex

Genes assigned to this bin (1):
- THA.LOC104804716
